Organism: Brassica rapa
Source: MapMan bin assignment (PLAZA 5.0)

ATPase components (17):
BraA03t12592Z, BraA10t44051Z, BraA06t23315Z, BraA05t19639Z, BraA03t10544Z, BraSC132t45499Z, BraA06t27680Z, BraA02t07797Z, BraA05t19074Z, BraA03t10291Z, BraA08t33939Z, BraA10t43630Z, BraA02t05857Z, BraA08t32192Z, BraA02t07030Z, BraA02t05548Z, BraA01t00841Z

Non-ATPase components (29):
BraA01t00890Z, BraA01t01549Z, BraA02t04862Z, BraA02t05006Z, BraA02t09040Z, BraA03t09606Z, BraA03t09776Z, BraA03t11089Z, BraA03t11899Z, BraA03t14625Z, BraA03t14878Z, BraA04t18030Z, BraA05t20226Z, BraA06t26379Z, BraA06t27521Z, BraA06t27761Z, BraA07t27810Z, BraA07t31682Z, BraA08t33403Z, BraA08t33964Z, BraA08t34085Z, BraA08t34367Z, BraA08t34481Z, BraA09t36336Z, BraA09t37087Z,
BraA09t37110Z, BraA09t39234Z, BraA10t44809Z, BraA10t45100Z

MapMan bin: Protein homeostasis > ubiquitin-proteasome system > 26S proteasome > 19S regulatory particle
Identifier: 19.2.5.2
Parent bin: Protein homeostasis > ubiquitin-proteasome system > 26S proteasome
Child terms with annotated genes: Protein homeostasis > ubiquitin-proteasome system > 26S proteasome > 19S regulatory particle > ATPase components (17); Protein homeostasis > ubiquitin-proteasome system > 26S proteasome > 19S regulatory particle > non-ATPase components (29)
